Subunit: RSPRY1
Organism: Homo sapiens

Predicted complexes listed under this subunit:
1. INF2, RSPRY1 [hu.MAP2]
2. CPA3, RSPRY1 [hu.MAP3]
3. GALNT3, RSPRY1 [hu.MAP2]
4. TMPRSS11A, RSPRY1 [hu.MAP]
5. GALNT3, INF2, RSPRY1 [hu.MAP2]
6. STK16, GALNT3, RSPRY1, MACIR [hu.MAP2]
7. UNC119B, SPDEF, UNC119, AVPI1, DENND4C, RSPRY1, MACIR, PALD1 [hu.MAP3]
8. UNC119B, SPDEF, UNC119, AVPI1, RSPRY1, MACIR, PSKH2, PALD1, LZTS1 [hu.MAP3]
9. PDE9A, SPDEF, PRKG2, UNC119, AVPI1, CYS1, RNF34, RSPRY1, PSKH2, PALD1 [hu.MAP3]
10. UNC119B, SPDEF, UNC119, CYS1, RNF34, RSPRY1, PSKH2, CFAP74, PALD1, LZTS1 [hu.MAP3]
11. UNC119B, PDE9A, SPDEF, UNC119, CYS1, RSPRY1, PSKH2, CFAP74, PALD1, LZTS1 [hu.MAP3]
12. UNC119B, PDE9A, PRKG2, UNC119, CYS1, RNF34, RSPRY1, PSKH2, CFAP74, PALD1, LZTS1 [hu.MAP3]
13. UNC119B, SPDEF, UNC119, AVPI1, DENND4C, CYS1, RNF34, RSPRY1, MACIR, PSKH2, CFAP74, PALD1, LZTS1 [hu.MAP3]
14. UNC119B, PDE9A, SPDEF, PRKG2, UNC119, AVPI1, DENND4C, CYS1, FSTL5, RNF34, RSPRY1, MACIR, PSKH2, SIPA1L2, PALD1, LZTS1 [hu.MAP3]
15. UNC119B, PDE9A, SPDEF, PRKG2, UNC119, AVPI1, DENND4C, CYS1, RNF34, RSPRY1, MACIR, PSKH2, CFAP74, PRDM16, PALD1, LZTS1 [hu.MAP3]